A KEGG organism pathway
Organism: Candidatus Azobacteroides pseudotrichonymphae (Prokaryotes > Bacteria > Bacteroidota > Azobacteroides)
Genes are placed on KEGG's reference pathway by orthology. The organism may not use every step.

[Reactions]
- L-Glutamate => L-Glutamyl 5-phosphate. ATP + L-Glutamate <=> ADP + L-Glutamyl 5-phosphate (R00239, EC 2.7.2.11). Catalysed by glutamate 5-kinase: CFPG_718.
- L-Glutamyl 5-phosphate => L-Glutamate 5-semialdehyde. L-Glutamate 5-semialdehyde + Orthophosphate + NADP+ <=> L-Glutamyl 5-phosphate + NADPH + H+ (R03313, EC 1.2.1.41). Catalysed by glutamate-5-semialdehyde dehydrogenase: CFPG_719.

Name of this pathway: Carbapenem biosynthesis - Candidatus Azobacteroides pseudotrichonymphae
KEGG pathway aps00332
Class: Metabolism > Biosynthesis of other secondary metabolites
